Organism: Candidatus Desulforudis audaxviator MP104C, genome GCF_000018425.1 (Clostridia); 6 of 8 orthologous groups of one pathway present.

- UbiE, Ubiquinone/menaquinone biosynthesis C-methylase UbiE/MenG (COG2226): DAUD_RS02285 (WP_012301578.1, 208 aa), DAUD_RS05480 (WP_012302185.1, 248 aa), DAUD_RS05790 (WP_012302245.1, 215 aa), DAUD_RS06720 (WP_012302425.1, 248 aa), DAUD_RS07375 (WP_012302549.1, 265 aa), DAUD_RS08565 (WP_012302771.1, 235 aa), DAUD_RS08585 (WP_012302775.1, 211 aa), DAUD_RS10055 (WP_012303051.1, 261 aa), DAUD_RS11465 (WP_083756576.1, 245 aa)
- BioF, 7-keto-8-aminopelargonate synthetase (COG0156; EC 2.3.1.47): DAUD_RS06700 (WP_012302421.1, 384 aa)
  6-carboxyhexanoyl-[ACP] + L-alanine + H(+) = (8S)-8-amino-7-oxononanoate + holo-[ACP] + CO2
- BioA, Adenosylmethionine-8-amino-7-oxononanoate aminotransferase (COG0161; EC 2.6.1.62): DAUD_RS06710 (WP_012302423.1, 453 aa)
  (8S)-8-amino-7-oxononanoate + S-adenosyl-L-methionine = S-adenosyl-4-methylsulfanyl-2-oxobutanoate + (7R,8S)-7,8-diammoniononanoate
- BioD, Dethiobiotin synthetase (COG0132; EC 6.3.3.3): DAUD_RS06705 (WP_012302422.1, 263 aa)
  (7R,8S)-7,8-diammoniononanoate + CO2 + ATP = (4R,5S)-dethiobiotin + ADP + phosphate + 3 H(+)
- BioB, Biotin synthase (COG0502; EC 2.8.1.6): DAUD_RS00890 (WP_012301324.1, 370 aa), DAUD_RS06725 (WP_012302426.1, 328 aa)
  (4R,5S)-dethiobiotin + (sulfur carrier)-SH + 2 reduced [2Fe-2S]-[ferredoxin] + 2 S-adenosyl-L-methionine = (sulfur carrier)-H + biotin + 2 5'-deoxyadenosine + 2 L-methionine + 2 oxidized [2Fe-2S]-[ferredoxin]
- BirA2, Biotin-protein ligase (COG0340; EC 6.3.4.15): DAUD_RS00665 (WP_012301287.1, 325 aa)
  biotin + L-lysyl-[protein] + ATP = N(6)-biotinyl-L-lysyl-[protein] + AMP + diphosphate + H(+)
Not found in this genome: CypX (COG2124), BioW (COG1424)

Pathway or system: Biotin biosynthesis.
